TG
Organism: Canis lupus familiaris

Receptors in cell-cell communication lists:
1. LOC489461: listed by ConnectomeDB2025; inferred from the human pair; PMID 12477859
2. LRP2: listed by ConnectomeDB2025; inferred from the human pair; PMID 9492085